One subsystem of Paraburkholderia_fungorum_MAG_05_testmultiplegenomes (TheMEMOLab/SalmonMicrobialGenomeAtlas_SMGA), a genome-scale metabolic model of Paraburkholderia fungorum: 26 reactions and 27 genes.

1. Cobinamide adenyltransferase, EC 2.5.1.17
   ATP + Cobinamide + H+ ⇌ Adenosyl cobinamide + triphosphate(5-)  (cytosol)
   Genes: Paraburkholderia_fungorum_MAG_05__testmultiplegenomes.RAST.CDS.6246 or Paraburkholderia_fungorum_MAG_05__testmultiplegenomes.RAST.CDS.6201 or Paraburkholderia_fungorum_MAG_05__testmultiplegenomes.RAST.CDS.6246 or Paraburkholderia_fungorum_MAG_05__testmultiplegenomes.RAST.CDS.6201

2. Adenosyl cobinamide kinase, EC 2.7.1.156
   Adenosyl cobinamide + ATP → Adenosyl cobinamide phosphate + ADP + H+  (cytosol)
   Genes: Paraburkholderia_fungorum_MAG_05__testmultiplegenomes.RAST.CDS.1277

3. Adenosyl cobinamide phosphate guanyltransferase, EC 2.7.7.62
   Adenosyl cobinamide phosphate + GTP + H+ → Adenosine-GDP-cobinamide + Diphosphate  (cytosol)
   Genes: Paraburkholderia_fungorum_MAG_05__testmultiplegenomes.RAST.CDS.1277

4. Adenosylcobalamin 5-phosphate synthase, EC 2.7.8.26
   Adenosine-GDP-cobinamide + N1-(alpha-D-ribosyl)-5,6-dimethylbenzimidazole → Adenosylcobalamin + GMP + H+  (cytosol)
   Genes: Paraburkholderia_fungorum_MAG_05__testmultiplegenomes.RAST.CDS.1271

5. cob(I)alamin adenosyltransferase, EC 2.5.1.17
   ATP + Cob(I)alamin + H+ ⇌ Adenosylcobalamin + triphosphate(5-)  (cytosol)
   Genes: Paraburkholderia_fungorum_MAG_05__testmultiplegenomes.RAST.CDS.6246 or Paraburkholderia_fungorum_MAG_05__testmultiplegenomes.RAST.CDS.6201

6. Adenosyl cobinamide kinase (GTP)
   Adenosyl cobinamide + GTP → Adenosyl cobinamide phosphate + GDP + H+  (cytosol)
   Genes: Paraburkholderia_fungorum_MAG_05__testmultiplegenomes.RAST.CDS.1277

7. cobaltochelatase, EC 6.6.1.2
   ATP + Co2+ + H2O + Hydrogenobyrinate a,c diamide → ADP + Cob(II)yrinate a,c diamide + 3 H+ + phosphate  (cytosol)
   Genes: (Paraburkholderia_fungorum_MAG_05__testmultiplegenomes.RAST.CDS.7833 or Paraburkholderia_fungorum_MAG_05__testmultiplegenomes.RAST.CDS.3317) or Paraburkholderia_fungorum_MAG_05__testmultiplegenomes.RAST.CDS.6204 or (Paraburkholderia_fungorum_MAG_05__testmultiplegenomes.RAST.CDS.3316 or Paraburkholderia_fungorum_MAG_05__testmultiplegenomes.RAST.CDS.7832)

8. cob(II)yrinic acid a,c-diamide reductase
   2 Cob(II)yrinate a,c diamide + NADH → 2 Cob(I)yrinate a,c diamide + H+ + NAD+  (cytosol)
   Genes: Paraburkholderia_fungorum_MAG_05__testmultiplegenomes.RAST.CDS.671 or Paraburkholderia_fungorum_MAG_05__testmultiplegenomes.RAST.CDS.8734 or Paraburkholderia_fungorum_MAG_05__testmultiplegenomes.RAST.CDS.1867

9. cob(I)yrinic acid a,c-diamide adenosyltransferase, EC 2.5.1.17
   ATP + Cob(I)yrinate a,c diamide + H+ → Adenosyl cobyrinate diamide + triphosphate(5-)  (cytosol)
   Genes: Paraburkholderia_fungorum_MAG_05__testmultiplegenomes.RAST.CDS.6246 or Paraburkholderia_fungorum_MAG_05__testmultiplegenomes.RAST.CDS.6201

10. adenosylcobyric acid synthase (glutamine-hydrolysing), EC 6.3.5.10
   Adenosyl cobyrinate diamide + 4 ATP + 4 L-glutamine + 4 H2O → adenosyl-cobyric acid + 4 ADP + 4 L-glutamate + 4 H+ + 4 phosphate  (cytosol)
   Genes: Paraburkholderia_fungorum_MAG_05__testmultiplegenomes.RAST.CDS.1278

11. adenosylcobinamide-phosphate synthase, EC 6.3.1.10
   adenosyl-cobyric acid + 1-Aminopropan-2-ol + ATP → Adenosyl cobinamide + ADP + H+ + phosphate  (cytosol)
   Genes: Paraburkholderia_fungorum_MAG_05__testmultiplegenomes.RAST.CDS.1276

12. adenosylcobinamide-phosphate synthase, EC 6.3.1.10
   adenosyl-cobyric acid + D-1-Aminopropan-2-ol O-phosphate + ATP → Adenosyl cobinamide phosphate + ADP + H+ + phosphate  (cytosol)
   Genes: Paraburkholderia_fungorum_MAG_05__testmultiplegenomes.RAST.CDS.1276

13. Oxygen Independent coproporphyrinogen-III oxidase, EC 1.3.98.3, 1.3.99.22
   2 S-Adenosyl-L-methionine + Coproporphyrinogen III → 2 CO2 + 2 5-Deoxyadenosine + 2 L-methionine + Protoporphyrinogen IX  (cytosol)
   Genes: Paraburkholderia_fungorum_MAG_05__testmultiplegenomes.RAST.CDS.4973

14. Cob(II)yrinate a,c-diamide synthase (glutamine-hydrolysing)
   2 ATP + Cobyrinate + 2 L-glutamine + H2O → 2 ADP + Cob(II)yrinate a,c diamide + 2 L-glutamate + H+ + Diphosphate  (cytosol)
   Genes: Paraburkholderia_fungorum_MAG_05__testmultiplegenomes.RAST.CDS.6200

15. precorrin-3B C17-methyltransferase, EC 2.1.1.131
   S-Adenosyl-L-methionine + Precorrin 3B → S-Adenosyl-L-homocysteine + 3 H+ + Precorrin 4  (cytosol)
   Genes: Paraburkholderia_fungorum_MAG_05__testmultiplegenomes.RAST.CDS.3373

16. S adenosyl L methionine precorrin 1 C methyltransferase
   S-Adenosyl-L-methionine + Precorrin 1 ⇌ S-Adenosyl-L-homocysteine + dihydrosirohydrochlorin  (cytosol)
   Genes: Paraburkholderia_fungorum_MAG_05__testmultiplegenomes.RAST.CDS.9413

17. S adenosyl L methionine uroporphyrinogen III C methyltransferase
   S-Adenosyl-L-methionine + Uroporphyrinogen III ⇌ S-Adenosyl-L-homocysteine + H+ + Precorrin 1  (cytosol)
   Genes: Paraburkholderia_fungorum_MAG_05__testmultiplegenomes.RAST.CDS.9413

18. precorrin-2 C20-methyltransferase, EC 2.1.1.130
   S-Adenosyl-L-methionine + dihydrosirohydrochlorin → S-Adenosyl-L-homocysteine + H+ + Precorrin 3 A  (cytosol)
   Genes: Paraburkholderia_fungorum_MAG_05__testmultiplegenomes.RAST.CDS.3372

19. precorrin-4 C11-methyltransferase, EC 2.1.1.133
   S-Adenosyl-L-methionine + Precorrin 4 → S-Adenosyl-L-homocysteine + H+ + Precorrin 5  (cytosol)
   Genes: Paraburkholderia_fungorum_MAG_05__testmultiplegenomes.RAST.CDS.3367

20. Precorrin 5 <=> Precorrin 6X, EC 2.1.1.152
   S-Adenosyl-L-methionine + H2O + Precorrin 5 → Acetate + S-Adenosyl-L-homocysteine + H+ + Precorrin 6A  (cytosol)
   Genes: Paraburkholderia_fungorum_MAG_05__testmultiplegenomes.RAST.CDS.1966

21. precorrin-6A reductase, EC 1.3.1.54
   H+ + NADPH + Precorrin 6A → NADP+ + Precorrin 6B  (cytosol)
   Genes: Paraburkholderia_fungorum_MAG_05__testmultiplegenomes.RAST.CDS.3368

22. precorrin-6Y C5,15-methyltransferase (decarboxylating), EC 2.1.1.132
   2 S-Adenosyl-L-methionine + Precorrin 6B → 2 S-Adenosyl-L-homocysteine + CO2 + 2 H+ + Precorrin 8  (cytosol)
   Genes: Paraburkholderia_fungorum_MAG_05__testmultiplegenomes.RAST.CDS.3369

23. precorrin-8X methylmutase, EC 5.4.99.61
   H+ + Precorrin 8 → Hydrogenobyrinate  (cytosol)
   Genes: Paraburkholderia_fungorum_MAG_05__testmultiplegenomes.RAST.CDS.3371

24. alpha-ribazole 5-phosphate phosphatase, EC 3.1.3.73
   N1-(5-Phospho-alpha-D-ribosyl)-5,6-dimethylbenzimidazole + H2O → phosphate + N1-(alpha-D-ribosyl)-5,6-dimethylbenzimidazole  (cytosol)
   Genes: Paraburkholderia_fungorum_MAG_05__testmultiplegenomes.RAST.CDS.1272

25. sirohydrochlorin cobaltochelatase, irreversible
   Co2+ + sirohydrochlorin → cobalt-precorrin 2 + H+  (cytosol)
   Genes: Paraburkholderia_fungorum_MAG_05__testmultiplegenomes.RAST.CDS.1252

26. threonine-phosphate decarboxylase
   H+ + L-Threonine O-3-phosphate → D-1-Aminopropan-2-ol O-phosphate + CO2  (cytosol)
   Genes: Paraburkholderia_fungorum_MAG_05__testmultiplegenomes.RAST.CDS.1275

Subsystem: Vitamin B12 metabolism